PlantSEED subsystem: Phylloquinone biosynthesis

Organism: Erythranthe guttata. PlantSEED functional roles with their genes and reactions; genes were assigned by protein similarity to curated Arabidopsis enzymes.

Isochorismate synthase (EC 5.4.4.2)
  genes: Migut.I00130.1, Migut.I00129.1
  Chorismate <=> Isochorismate
2-succinyl-5-enolpyruvyl-6-hydroxy-3-cyclohexene-1-carboxylic-acid synthase (EC 2.2.1.9)
  genes: Migut.L01140.1
  2-Oxoglutarate + H+ + Isochorismate <=> CO2 + 2-Succinyl-5-enolpyruvyl-6-hydroxy-3-cyclohexene-1-carboxylate
2-succinyl-6-hydroxy-2,4-cyclohexadiene-1-carboxylate synthase (EC 4.2.99.20)
  genes: Migut.L01140.1
  2-Succinyl-5-enolpyruvyl-6-hydroxy-3-cyclohexene-1-carboxylate => Pyruvate + SHCHC
O-succinylbenzoate synthase (EC 4.2.1.113)
  genes: Migut.L01140.1
  SHCHC => H2O + Succinylbenzoate
O-succinylbenzoic acid--CoA ligase (EC 6.2.1.26)
  genes: Migut.H01327.1
  ATP + CoA + Succinylbenzoate <=> ADP + Phosphate + Succinylbenzoyl-CoA
Naphthoate synthase (EC 4.1.3.36)
  genes: Migut.E00173.1
  H+ + Succinylbenzoyl-CoA => H2O + 1,4-Dihydroxy-2-naphthoyl-CoA
1,4-dihydroxy-2-naphthoyl-CoA hydrolase (EC 3.1.2.28), plant type
  genes: Migut.K00082.1, Migut.J01767.1
  H2O + 1,4-Dihydroxy-2-naphthoyl-CoA => CoA + H+ + 1-4-Dihydroxy-2-naphthoate
1,4-dihydroxy-2-naphthoate polyprenyltransferase (EC 2.5.1.74)
  genes: Migut.B00584.1, Migut.B01157.1, Migut.B01155.1
  H+ + 1-4-Dihydroxy-2-naphthoate + Phytyl diphosphate => CO2 + PPi + 3-phytyl-1,4-naphtoquinol
2-heptaprenyl-1,4-naphthoquinone methyltransferase MenG of phylloquinone biosynthesis (EC 2.1.1.-)
  genes: Migut.E00183.1
  S-Adenosyl-L-methionine + 3-phytyl-1,4-naphtoquinol <=> S-Adenosyl-homocysteine + H+ + Phytonadiol
Geranylgeranyl pyrophosphate synthetase (EC 2.5.1.29)
  genes: Migut.K00895.1, Migut.H00197.1, Migut.H00196.1, Migut.N01338.1
  Isopentenyldiphosphate + Farnesyldiphosphate => PPi + Geranylgeranyl diphosphate
Geranylgeranyl diphosphate reductase (EC 1.3.1.83)
  genes: Migut.B01195.1, Migut.I00184.1
  NADPH + H+ + Tetrahydrogeranylgeranyl diphosphate => NADP + Phytyl diphosphate
  NADPH + H+ + Dihydrogeranylgeranyl diphosphate => NADP + Tetrahydrogeranylgeranyl diphosphate
  NADPH + H+ + Geranylgeranyl diphosphate => NADP + Dihydrogeranylgeranyl diphosphate
  NADPH + H+ + GG-chl a <=> NADP + dihydroGG-chl a
  NADPH + 2 H+ + tetrahydroGG-chl a <=> NADP + Chlorophyll a
  NADPH + H+ + dihydroGG-chl a <=> NADP + tetrahydroGG-chl a

Class: Cofactors

MetaCyc pathways covered: phylloquinol biosynthesis; phytyl diphosphate biosynthesis